A KEGG organism pathway
Organism: Thermaerobacillus caldiproteolyticus (Prokaryotes > Bacteria > Bacilli > Thermaerobacillus)
The steps and any description are KEGG's general ones. This genome's genes are matched to them by orthology.

[Interactions and regulation (reference wiring, genes placed by orthology)]
  Orthophosphate is linked to ISX45_10175 [phoR]/ISX45_11940 [phoR] (relation type not given).
  ISX45_10175 [phoR]/ISX45_11940 [phoR] activates ISX45_11945 [phoB1] by phosphorylation.
  ISX45_11945 [phoB1] induces expression of ISX45_00215 [ALP]/ISX45_15435 [ALP].
  ISX45_18015 [cssS] activates ISX45_18010 [cssR] by phosphorylation.
  ISX45_18010 [cssR] induces expression of ISX45_17780 [degP].
  ISX45_14280 [degS] activates ISX45_14275 [degU] by phosphorylation.
  Bacitracin/Ramoplanin A2/Vancomycin is linked to ISX45_15335 [liaS] (relation type not given).
  ISX45_15335 [liaS] activates ISX45_15330 [liaR] by phosphorylation.
  ISX45_15330 [liaR] induces expression of ISX45_15350 [liaI], ISX45_15345 [liaH], ISX45_06615 [liaG], ISX45_15335 [liaS] and ISX45_15330 [liaR].
  Oxygen is linked to ISX45_09405 [resE] (relation type not given).
  ISX45_09405 [resE] activates ISX45_09410 [resD] by phosphorylation.
  ISX45_09410 [resD] induces expression of ISX45_02680 [COX15].
  walK activates ISX45_15500 [vicR] by phosphorylation.
  ISX45_13755 [rpoN] induces expression of ISX45_11375 [pilA].
  ISX45_00110 [ciaH] inhibits ISX45_00105 [ciaR].
  ISX45_00105 [ciaR] induces expression of ISX45_00105 [ciaR] and ISX45_00110 [ciaH].
  The complex of ISX45_03475 [cheA] + ISX45_02125 [mcp] group (ISX45_02125 [mcp], ISX45_02300 [mcp], ISX45_03910 [mcp], ISX45_05500 [mcp], ISX45_06565 [mcp], ISX45_10510 [mcp], ISX45_12905 [mcp], ISX45_13650 [mcp], ISX45_14950 [mcp], ISX45_17825 [mcp], ISX45_18270 [mcp]) + ISX45_03480 [cheW]/ISX45_09760 [cheW]/ISX45_18275 [cheW] activates ISX45_03425 [cheY]/ISX45_04060 [cheY], ISX45_03470 [cheB] and ISX45_02400 [cheV] by phosphorylation.
  ISX45_03470 [cheB] inhibits ISX45_02125 [mcp] group by demethylation.
  ISX45_09010 [cheR] activates ISX45_02125 [mcp] group by methylation.
  ISX45_08740 [arlS] activates ISX45_08745 [arlR] by phosphorylation.
  ISX45_05510 [kinB]/ISX45_06890 [kinB] activates ISX45_15045 [spo0F] by phosphorylation.
  ISX45_15045 [spo0F] activates ISX45_11280 [spo0B] by phosphorylation.
  ISX45_11280 [spo0B] activates spo0A by phosphorylation.
  ISX45_17810 [kinA] activates ISX45_15045 [spo0F] by phosphorylation.
  ISX45_01985 [kinE] activates ISX45_15045 [spo0F] and spo0A by phosphorylation.
  Succinate/Fumarate is linked to ISX45_00130 [dctS] (relation type not given).
  ISX45_00130 [dctS] activates ISX45_00125 [dctR] by phosphorylation.
  ISX45_00125 [dctR] induces expression of ISX45_00145 [dctA].
  flgM inhibits ISX45_03500 [fliA].

[Genes]
  ISX45_10175: two-component sensor histidine kinase [K07636; EC 2.7.13.3]
  ISX45_11940: PAS domain-containing protein [K07636; EC 2.7.13.3]
  ISX45_11945: response regulator transcription factor [K07658]
  ISX45_00215: alkaline phosphatase [K01077; EC 3.1.3.1]
  ISX45_15435: alkaline phosphatase [K01077; EC 3.1.3.1]
  pstS (ISX45_10530): phosphate ABC transporter substrate-binding protein PstS family protein [K02040]
  ISX45_18015: HAMP domain-containing histidine kinase [K07650; EC 2.7.13.3]
  ISX45_18010: response regulator transcription factor [K07770]
  ISX45_17780: trypsin-like peptidase domain-containing protein [K04771; EC 3.4.21.107]
  ISX45_14070: flagellin [K02406]
  ISX45_14200: flagellin [K02406]
  ISX45_03500: FliA/WhiG family RNA polymerase sigma factor [K02405]
  motA (ISX45_10870): flagellar motor stator protein MotA [K02556]
  ISX45_05055: tripartite tricarboxylate transporter permease [K07793]
  ISX45_05050: tripartite tricarboxylate transporter TctB family protein [K07794]
  ISX45_05045: tripartite tricarboxylate transporter substrate binding protein [K07795]
  ISX45_09405: HAMP domain-containing protein [K07651; EC 2.7.13.3]
  ISX45_09410: response regulator transcription factor [K07775]
  ISX45_02680: heme A synthase [K02259; EC 1.17.99.9]
  walK (ISX45_15495): cell wall metabolism sensor histidine kinase WalK [K07652; EC 2.7.13.3]
  ISX45_15500: response regulator transcription factor [K07668]
  dnaA (ISX45_15625): chromosomal replication initiator protein DnaA [K02313]
  ISX45_16640: ABC transporter ATP-binding protein [K11631]
  ISX45_16635: ABC transporter permease [K11632]
  ISX45_18495: sensor histidine kinase [K11633; EC 2.7.13.3]
  ISX45_00110: HAMP domain-containing histidine kinase [K14982; EC 2.7.13.3]
  ISX45_00105: response regulator transcription factor [K14983]
  ISX45_02520: M15 family metallopeptidase [K08641; EC 3.4.13.22]
  ISX45_07175: M15 family metallopeptidase [K07260; EC 3.4.17.14]
  ISX45_08740: GHKL domain-containing protein [K18940; EC 2.7.13.3]
  ISX45_08745: response regulator transcription factor [K18941]
  ISX45_17810: PAS domain S-box protein [K02491; EC 2.7.13.3]
  ISX45_05510: two-component sensor histidine kinase [K07697; EC 2.7.13.3]
  ISX45_06890: sensor histidine kinase [K07697; EC 2.7.13.3]
  ISX45_01985: PAS domain S-box protein [K13533; EC 2.7.13.3]
  ISX45_15045: response regulator [K02490]
  ISX45_11280: sporulation initiation phosphotransferase B [K06375; EC 2.7.-.-]
  spo0A (ISX45_10005): sporulation transcription factor Spo0A [K07699]
  ISX45_00130: sensor histidine kinase [K11691; EC 2.7.13.3]
  ISX45_00125: response regulator [K11692]
  ISX45_05845: NAD-dependent malic enzyme [K00027; EC 1.1.1.38]
  ISX45_12010: NAD-dependent malic enzyme [K00027; EC 1.1.1.38]
  csrA (ISX45_14205): carbon storage regulator CsrA [K03563]
  ISX45_14280: sensor histidine kinase [K07777; EC 2.7.13.3]
  ISX45_14275: response regulator transcription factor [K07692]
  ISX45_15335: sensor histidine kinase [K11617; EC 2.7.13.3]
  ISX45_15330: response regulator transcription factor [K11618]
  ISX45_15350: flagellar basal body rod protein [K11619]
  ISX45_15345: PspA/IM30 family protein [K11620]
  ISX45_06615: DUF4097 domain-containing protein [K11621]
  ISX45_15340: cell wall-active antibiotics response protein [K11622]
  glnA (ISX45_04000): type I glutamate--ammonia ligase [K01915; EC 6.3.1.2]
  ISX45_06765: glutamine synthetase [K01915; EC 6.3.1.2]
  ISX45_07275: CoA transferase subunit A [K01034; EC 2.8.3.8, 2.8.3.9]
  ISX45_07270: CoA transferase subunit B [K01035; EC 2.8.3.8, 2.8.3.9]
  ISX45_06530: thiolase family protein [K00626; EC 2.3.1.9]
  ISX45_15095: acetyl-CoA C-acetyltransferase [K00626; EC 2.3.1.9]
  ISX45_00145: dicarboxylate/amino acid:cation symporter [K11103]
  ISX45_13755: RNA polymerase factor sigma-54 [K03092]
  ISX45_11375: prepilin-type N-terminal cleavage/methylation domain-containing protein [K02650]
  ISX45_09010: protein-glutamate O-methyltransferase CheR [K00575; EC 2.1.1.80]
  ISX45_02125: methyl-accepting chemotaxis protein [K03406]
  ISX45_02300: methyl-accepting chemotaxis protein [K03406]
  ISX45_03910: methyl-accepting chemotaxis protein [K03406]
  ISX45_05500: methyl-accepting chemotaxis protein [K03406]
  ISX45_06565: methyl-accepting chemotaxis protein [K03406]
  ISX45_10510: HAMP domain-containing protein [K03406]
  ISX45_12905: HAMP domain-containing protein [K03406]
  ISX45_13650: methyl-accepting chemotaxis protein [K03406]
  ISX45_14950: methyl-accepting chemotaxis protein [K03406]
  ISX45_17825: methyl-accepting chemotaxis protein [K03406]
  ISX45_18270: HAMP domain-containing protein [K03406]
  ISX45_03480: chemotaxis protein CheW [K03408]
  ISX45_09760: chemotaxis protein CheW [K03408]
  ISX45_18275: purine-binding chemotaxis protein CheW [K03408]
  ISX45_03475: chemotaxis protein CheA [K03407; EC 2.7.13.3]
  ISX45_03425: response regulator [K03413]
  ISX45_04060: response regulator [K03413]
  ISX45_03470: chemotaxis response regulator protein-glutamate methylesterase [K03412; EC 3.1.1.61, 3.5.1.44]
  ISX45_02400: chemotaxis protein CheV [K03415]
  glsA (ISX45_08510): glutaminase A [K01425; EC 3.5.1.2]
  ISX45_14655: response regulator transcription factor [K07720]
  ISX45_05885: cytochrome ubiquinol oxidase subunit I [K00425; EC 7.1.1.7]
  ISX45_12605: cytochrome ubiquinol oxidase subunit I [K00425; EC 7.1.1.7]
  cydB (ISX45_05890): cytochrome d ubiquinol oxidase subunit II [K00426; EC 7.1.1.7]
  ISX45_12610: cytochrome d ubiquinol oxidase subunit II [K00426; EC 7.1.1.7]
  ISX45_18115: low molecular weight phosphotyrosine protein phosphatase [K25307; EC 3.1.3.48]
  wecB (ISX45_14535): UDP-N-acetylglucosamine 2-epimerase (non-hydrolyzing) [K01791; EC 5.1.3.14]
  ISX45_14520: nucleotide sugar dehydrogenase [K02472; EC 1.1.1.336]
  flgM (ISX45_14235): flagellar biosynthesis anti-sigma factor FlgM [K02398]

The pathway described above: Two-component system - Thermaerobacillus caldiproteolyticus
KEGG pathway acai02020
Class: Environmental Information Processing > Signal transduction
